Organism: Tachuris rubrigastra. Proteins placed by automatic annotation (unreviewed entries).

Sub-pathway: CDP-diacylglycerol from sn-glycerol 3-phosphate
Step 3 of 3: phosphatidate cytidylyltransferase (EC 2.7.7.41). Genes: Cds2 (TACRUB_R10661, A0A7K4WZF4)
  a 1,2-diacyl-sn-glycero-3-phosphate + CTP + H(+) = a CDP-1,2-diacyl-sn-glycerol + diphosphate [RHEA:16229]
  1,2-di-(5Z,8Z,11Z,14Z)-eicosatetraenoyl-sn-glycero-3-phosphate + CTP + H(+) = 1,2-di-(5Z,8Z,11Z,14Z-eicosatetraenoyl)-sn-glycero-3-cytidine-5'-diphosphate + diphosphate [RHEA:45656]
  1-octadecanoyl-2-(9Z-octadecenoyl)-sn-glycero-3-phosphate + CTP + H(+) = 1-octadecanoyl-2-(9Z-octadecenoyl)-sn-glycero-3-cytidine-5'-diphosphate + diphosphate [RHEA:45664]
  1-octadecanoyl-2-(9Z,12Z-octadecadienoyl)-sn-glycero-3-phosphate + CTP + H(+) = 1-octadecanoyl-2-(9Z,12Z-octadecadienoyl)-sn-glycero-3-cytidine-5'-diphosphate + diphosphate [RHEA:45660]
  1-octadecanoyl-2-(5Z,8Z,11Z,14Z-eicosatetraenoyl)-sn-glycero-3-phosphate + CTP + H(+) = 1-octadecanoyl-2-(5Z,8Z,11Z,14Z-eicosatetraenoyl)-sn-glycero-3-cytidine-5'-diphosphate + diphosphate [RHEA:45648]
  1,2-di-(9Z,12Z-octadecadienoyl)-sn-glycero-3-phosphate + CTP + H(+) = 1,2-di-(9Z,12Z-octadecadienoyl)-sn-glycero-3-cytidine-5'-diphosphate + diphosphate [RHEA:45672]
  1-hexadecanoyl-2-(5Z,8Z,11Z,14Z-eicosatetraenoyl)-sn-glycero-3-phosphate + CTP + H(+) = 1-hexadecanoyl-2-(5Z,8Z,11Z,14Z-eicosatetraenoyl)-sn-glycero-3-cytidine-5'-diphosphate + diphosphate [RHEA:45652]
  1-octadecanoyl-2-(4Z,7Z,10Z,13Z,16Z,19Z-docosahexaenoyl)-sn-glycero-3-phosphate + CTP + H(+) = 1-octadecanoyl-2-(4Z,7Z,10Z,13Z,16Z,19Z-docosahexaenoyl)-sn-glycero-3-cytidine-5'-diphosphate + diphosphate [RHEA:45668]
  1,2-di-(9Z-octadecenoyl)-sn-glycero-3-phosphate + CTP + H(+) = 1,2-di-(9Z-octadecenoyl)-sn-glycero-3-cytidine-5'-diphosphate + diphosphate [RHEA:45676]
Step 3 of 3: phosphatidate cytidylyltransferase (EC 2.7.7.41). Genes: Cds1 (TACRUB_R10057, A0A7K4WCP1)
  a 1,2-diacyl-sn-glycero-3-phosphate + CTP + H(+) = a CDP-1,2-diacyl-sn-glycerol + diphosphate [RHEA:16229]
  1,2-di-(9Z,12Z-octadecadienoyl)-sn-glycero-3-phosphate + CTP + H(+) = 1,2-di-(9Z,12Z-octadecadienoyl)-sn-glycero-3-cytidine-5'-diphosphate + diphosphate [RHEA:45672]
  1-octadecanoyl-2-(9Z-octadecenoyl)-sn-glycero-3-phosphate + CTP + H(+) = 1-octadecanoyl-2-(9Z-octadecenoyl)-sn-glycero-3-cytidine-5'-diphosphate + diphosphate [RHEA:45664]
  1-octadecanoyl-2-(9Z,12Z-octadecadienoyl)-sn-glycero-3-phosphate + CTP + H(+) = 1-octadecanoyl-2-(9Z,12Z-octadecadienoyl)-sn-glycero-3-cytidine-5'-diphosphate + diphosphate [RHEA:45660]
  1,2-di-(9Z-octadecenoyl)-sn-glycero-3-phosphate + CTP + H(+) = 1,2-di-(9Z-octadecenoyl)-sn-glycero-3-cytidine-5'-diphosphate + diphosphate [RHEA:45676]
  1,2-di-(5Z,8Z,11Z,14Z)-eicosatetraenoyl-sn-glycero-3-phosphate + CTP + H(+) = 1,2-di-(5Z,8Z,11Z,14Z-eicosatetraenoyl)-sn-glycero-3-cytidine-5'-diphosphate + diphosphate [RHEA:45656]
  1-octadecanoyl-2-(4Z,7Z,10Z,13Z,16Z,19Z-docosahexaenoyl)-sn-glycero-3-phosphate + CTP + H(+) = 1-octadecanoyl-2-(4Z,7Z,10Z,13Z,16Z,19Z-docosahexaenoyl)-sn-glycero-3-cytidine-5'-diphosphate + diphosphate [RHEA:45668]
  1-hexadecanoyl-2-(5Z,8Z,11Z,14Z-eicosatetraenoyl)-sn-glycero-3-phosphate + CTP + H(+) = 1-hexadecanoyl-2-(5Z,8Z,11Z,14Z-eicosatetraenoyl)-sn-glycero-3-cytidine-5'-diphosphate + diphosphate [RHEA:45652]
  1-octadecanoyl-2-(5Z,8Z,11Z,14Z-eicosatetraenoyl)-sn-glycero-3-phosphate + CTP + H(+) = 1-octadecanoyl-2-(5Z,8Z,11Z,14Z-eicosatetraenoyl)-sn-glycero-3-cytidine-5'-diphosphate + diphosphate [RHEA:45648]

Not placed at a step:
Other members. Genes: Tamm41 (TACRUB_R14564, A0A7K4WPQ8)

Pathway: CDP-diacylglycerol biosynthesis (phospholipid metabolism) in Tachuris rubrigastra.
